Organism: Oropetium thomaeum
Source: MapMan bin assignment (PLAZA 5.0)

Catalytic component (2):
Ot_Chr3_gn34155, Ot_Un128_gn40052

Regulatory component (2):
Ot_Chr1_g02645 Ot_Chr6_g22794

MapMan bin: Cellular respiration > tricarboxylic acid cycle > isocitrate dehydrogenase heterodimer
Identifier: 2.3.3
Parent bin: Cellular respiration > tricarboxylic acid cycle
Child terms with annotated genes: Cellular respiration > tricarboxylic acid cycle > isocitrate dehydrogenase heterodimer > catalytic component (2); Cellular respiration > tricarboxylic acid cycle > isocitrate dehydrogenase heterodimer > regulatory component (2)
